5,6,7,8-tetrahydromethanopterin biosynthesis in Halorhabdus tiamatea SARL4B

Class: Cofactor biosynthesis. Proteins placed by automatic annotation (unreviewed entries).

Member: GTP cyclohydrolase IV (EC 3.5.4.39). Genes: mptA (HTIA_1987, F7PPY1)
  GTP + H2O = 7,8-dihydroneopterin 2',3'-cyclic phosphate + formate + diphosphate + H(+) [RHEA:25860]
Member: beta-ribofuranosylphenol 5'-phosphate synthase (EC 2.4.2.54). Genes: HTIA_1898 (F7PKN2)
  5-phospho-alpha-D-ribose 1-diphosphate + 4-hydroxybenzoate + H(+) = 4-(beta-D-ribofuranosyl)phenol 5'-phosphate + CO2 + diphosphate [RHEA:48556]
